Organism: Lactuca sativa
Source: MapMan bin assignment (PLAZA 5.0)

Genes assigned to this bin (2):
- Lsat_1_v5_gn_1_40281
- Lsat_1_v5_gn_6_69280

MapMan bin: Cellular respiration > pyruvate oxidation > mitochondrial pyruvate dehydrogenase complex > dihydrolipoamide dehydrogenase component E3
Identifier: 2.2.1.3
Parent bin: Cellular respiration > pyruvate oxidation > mitochondrial pyruvate dehydrogenase complex
